# Xylene degradation - Macrococcus epidermidis
KEGG pathway mepi00622
Organism: Macrococcus epidermidis (Prokaryotes > Bacteria > Bacilli > Macrococcus)
The steps and any description are KEGG's general ones. This genome's genes are matched to them by orthology.
Only part of this genome's gene assignments is listed here.
Class: Metabolism > Xenobiotics biodegradation and metabolism

Reactions:
* 4-Methylcatechol => 2-Hydroxy-5-methyl-cis,cis-muconic semialdehyde. 4-Methylcatechol + Oxygen <=> 2-Hydroxy-5-methyl-cis,cis-muconic semialdehyde (R05295, EC 1.13.11.2). Catalysed by catechol 2,3-dioxygenase: KFV12_11430.
* 2-Hydroxy-5-methyl-cis,cis-muconate <=> 2-Oxo-5-methyl-cis-muconate (R05389, EC 5.3.2.6). Catalysed by 4-oxalocrotonate tautomerase: KFV12_06680.
* 2,3-Dihydroxytoluene => 2-Hydroxy-6-keto-2,4-heptadienoate. 2,3-Dihydroxytoluene + Oxygen <=> 2-Hydroxy-6-keto-2,4-heptadienoate (R04089, EC 1.13.11.2). Catalysed by catechol 2,3-dioxygenase: KFV12_11430.
